L-leucine biosynthesis in Bacteroides faecalis

Class: Amino-acid biosynthesis. Proteins placed by automatic annotation (unreviewed entries).

Sub-pathway: L-leucine from 3-methyl-2-oxobutanoate
Step 1 of 4: 2-isopropylmalate synthase (EC 2.3.3.13). Genes: leuA (KGMB02408_39380, A0A401LZR8)
  3-methyl-2-oxobutanoate + acetyl-CoA + H2O = (2S)-2-isopropylmalate + CoA + H(+) [RHEA:21524]
Step 2 of 4: 3-isopropylmalate dehydratase (EC 4.2.1.33). Genes: leuC (KGMB02408_39370, A0A401LZM5), KGMB02408_39360 (A0A401LZN1)
  (2R,3S)-3-isopropylmalate = (2S)-2-isopropylmalate [RHEA:32287]
Step 3 of 4: 3-isopropylmalate dehydrogenase (EC 1.1.1.85). Genes: leuB (KGMB02408_39340, A0A401LZK9)
  (2R,3S)-3-isopropylmalate + NAD(+) = 4-methyl-2-oxopentanoate + CO2 + NADH [RHEA:32271]
Step 4 of 4: branched-chain-amino-acid transaminase (EC 2.6.1.42). Genes: KGMB02408_43420 (A0A401M113)
  L-leucine + 2-oxoglutarate = 4-methyl-2-oxopentanoate + L-glutamate [RHEA:18321]
  L-isoleucine + 2-oxoglutarate = (S)-3-methyl-2-oxopentanoate + L-glutamate [RHEA:24801]
  L-valine + 2-oxoglutarate = 3-methyl-2-oxobutanoate + L-glutamate [RHEA:24813]
